Organism: Anaerolineaceae bacterium oral taxon 439 W11661, genome GCA_001717545.1 (Chloroflexota); 5 of 8 orthologous groups of one pathway present.

- PlsC, 1-acyl-sn-glycerol-3-phosphate acyltransferase (COG0204; EC 2.3.1.51): BEQ56_02745 (AOH42489.1, 236 aa)
  a 1-acyl-sn-glycero-3-phosphate + an acyl-CoA = a 1,2-diacyl-sn-glycero-3-phosphate + CoA
- CdsA, CDP-diglyceride synthetase (COG0575; EC 2.7.7.41): BEQ56_02780 (AOH42495.1, 276 aa)
  a 1,2-diacyl-sn-glycero-3-phosphate + CTP + H(+) = a CDP-1,2-diacyl-sn-glycerol + diphosphate
- Cls, Phosphatidylserine/phosphatidylglycerophosphate/cardiolipin synthase (COG1502; EC 2.7.8.8): BEQ56_04525 (AOH42805.1, 348 aa)
  a CDP-1,2-diacyl-sn-glycerol + L-serine = a 1,2-diacyl-sn-glycero-3-phospho-L-serine + CMP + H(+)
- PgsA, Phosphatidylglycerophosphate synthase (COG0558; EC 2.7.8.5): BEQ56_05470 (AOH42971.1, 233 aa)
  a CDP-1,2-diacyl-sn-glycerol + sn-glycerol 3-phosphate = a 1,2-diacyl-sn-glycero-3-phospho-(1'-sn-glycero-3'-phosphate) + CMP + H(+)
- PgpB, Membrane-associated phospholipid phosphatase (COG0671; EC 3.1.3.27): BEQ56_02905 (AOH42519.1, 309 aa), BEQ56_09985 (AOH43774.1, 201 aa)
  a 1,2-diacyl-sn-glycero-3-phospho-(1'-sn-glycero-3'-phosphate) + H2O = a 1,2-diacyl-sn-glycero-3-phospho-(1'-sn-glycerol) + phosphate
Not found in this genome: PlsB (COG2937), Psd (COG0688), PgpA (COG1267)

Pathway or system: Phospholipid biosynthesis.
